EMBL GEMs Thermus antranikianii DSM 12462: Nucleotide Salvage Pathway
Organism: Thermus antranikianii DSM 12462
83 reactions and 42 genes.
The model file names no subsystems; reactions are grouped by the subsystem or pathway that their identifiers have in BiGG, VMH, KEGG or MetaCyc, so a group may be only a fragment of its pathway.

- AMP + ATP <=> 2 ADP in the cytosol. Adenylate kinase (EC 2.7.4.3), encoded by WP_028493547.1.
- AMP + GTP <=> ADP + GDP in the cytosol. Adentylate kinase (GTP) (EC 2.7.4.4), encoded by WP_028493547.1.
- ATP + H+ + H2O => ITP + Ammonium in the cytosol. ATP amine hydrolysis (spontaneous) (EC 3.5.4.18), spontaneous (no gene).
- AMP + ITP <=> ADP + IDP in the cytosol. Adentylate kinase (ITP), encoded by WP_028493547.1.
- H2O + ITP => H+ + IMP + Diphosphate in the cytosol. Nucleoside triphosphate pyrophosphorylase (itp) (EC 3.6.1.8), encoded by WP_028494152.1.
- H2O + IMP => Inosine + Phosphate in the cytosol. 5'-nucleotidase (IMP) (EC 3.1.3.5), encoded by WP_028493447.1.
- Inosine + Phosphate <=> Hypoxanthine + Alpha-D-Ribose 1-phosphate in the cytosol. Purine-nucleoside phosphorylase (Inosine) (EC 2.4.2.15), encoded by WP_028493104.1 or WP_028494180.1.
- Hypoxanthine + 5-Phospho-alpha-D-ribose 1-diphosphate => IMP + Diphosphate in the cytosol. Hypoxanthine phosphoribosyltransferase (Hypoxanthine) (EC 2.4.2.8), encoded by WP_028494386.1 or WP_038051070.1.
- Deoxyinosine + Phosphate <=> 2-Deoxy-D-ribose 1-phosphate + Hypoxanthine in the cytosol. Purine-nucleoside phosphorylase (Deoxyinosine) (EC 2.4.2.4), encoded by WP_028493104.1 or WP_028494180.1.
- Deoxyuridine + Phosphate <=> 2-Deoxy-D-ribose 1-phosphate + Uracil in the cytosol. Deoxyuridine phosphorylase (EC 2.4.2.4), encoded by WP_028493104.1 or WP_028494180.1.
- Deoxyadenosine + Phosphate <=> 2-Deoxy-D-ribose 1-phosphate + Adenine in the cytosol. Purine-nucleoside phosphorylase (Deoxyadenosine) (EC 2.4.2.1), encoded by WP_028493104.1 or WP_028494180.1.
- Deoxyguanosine + Phosphate <=> 2-Deoxy-D-ribose 1-phosphate + Guanine in the cytosol. Purine-nucleoside phosphorylase (Deoxyguanosine) (EC 2.4.2.4), encoded by WP_028493104.1 or WP_028494180.1.
- Phosphate + Thymidine <=> 2-Deoxy-D-ribose 1-phosphate + Thymine in the cytosol. Thymidine phosphorylase (EC 2.4.2.4), encoded by WP_028494438.1.
- Guanine + 5-Phospho-alpha-D-ribose 1-diphosphate => GMP + Diphosphate in the cytosol. Guanine phosphoribosyltransferase (EC 2.4.2.8), encoded by WP_028494386.1 or WP_038050671.1 or WP_038051070.1.
- ATP + GMP <=> ADP + GDP in the cytosol. Guanylate kinase (GMP:ATP) (EC 2.7.4.8), encoded by WP_028493520.1.
- GMP + H2O => Guanosine + Phosphate in the cytosol. 5'-nucleotidase (GMP) (EC 3.1.3.5), encoded by WP_028493447.1 or WP_028494213.1.
- Guanosine + Phosphate <=> Guanine + Alpha-D-Ribose 1-phosphate in the cytosol. Purine-nucleoside phosphorylase (Guanosine) (EC 2.4.2.15), encoded by WP_028493104.1 or WP_028494180.1.
- Adenosine + Phosphate <=> Adenine + Alpha-D-Ribose 1-phosphate in the cytosol. Purine-nucleoside phosphorylase (Adenosine) (EC 2.4.2.1), encoded by WP_028493104.1 or WP_028494180.1.
- Adenine + 5-Phospho-alpha-D-ribose 1-diphosphate => AMP + Diphosphate in the cytosol. Adenine phosphoribosyltransferase (EC 2.4.2.8), encoded by WP_038050671.1.
- Phosphate + Xanthosine <=> Alpha-D-Ribose 1-phosphate + Xanthine in the cytosol. Purine-nucleoside phosphorylase (Xanthosine) (EC 2.4.2.1), encoded by WP_028493104.1 or WP_028494180.1.
- 5-Phospho-alpha-D-ribose 1-diphosphate + Xanthine => Diphosphate + Xanthosine 5'-phosphate in the cytosol. Xanthine phosphoribosyltransferase (EC 2.4.2.8), encoded by WP_028494386.1.
- H2O + Xanthosine 5'-phosphate => Phosphate + Xanthosine in the cytosol. 5'-nucleotidase (XMP) (EC 3.1.3.5), encoded by WP_028493447.1 or WP_028494213.1.
- 5-Phospho-alpha-D-ribose 1-diphosphate + Uracil => Diphosphate + UMP in the cytosol. Uracil phosphoribosyltransferase (EC 2.4.2.9), encoded by WP_015716444.1 or WP_028493855.1.
- H2O + UMP => Phosphate + Uridine in the cytosol. 5'-nucleotidase (UMP) (EC 3.1.3.5), encoded by WP_028493447.1 or WP_028493759.1 or WP_028494213.1.
- ATP + Uridine => ADP + H+ + UMP in the cytosol. Uridine kinase  ATPUridine (EC 2.7.1.48), encoded by WP_028492974.1.
- ATP + UMP <=> ADP + UDP in the cytosol. UMP kinase (EC 2.7.4.4), encoded by WP_028493364.1 or WP_028493951.1.
- GTP + Uridine => GDP + H+ + UMP in the cytosol. Uridine kinase (GTP:Uridine) (EC 2.7.1.48), encoded by WP_028492974.1.
- ATP + CMP <=> ADP + CDP in the cytosol. Cytidylate kinase (CMP) (EC 2.7.4.25), encoded by WP_028493364.1 or WP_028493951.1.
- ATP + CDP <=> ADP + CTP in the cytosol. Nucleoside-diphosphate kinase (ATP:CDP) (EC 2.7.4.6), encoded by WP_028493645.1.
- CTP + H2O => CMP + H+ + Diphosphate in the cytosol. Nucleoside triphosphate pyrophosphorylase (ctp) (EC 3.6.1.8), encoded by WP_015718263.1 or WP_028493362.1 or WP_028493595.1.
- CDP + H+ + Phosphoenolpyruvate => CTP + Pyruvate in the cytosol. Pyruvate kinase(4) (EC 2.7.1.40), encoded by WP_028493649.1.
- CDP + Reduced thioredoxin => DCDP + H2O + Oxidized thioredoxin in the cytosol. Ribonucleoside-diphosphate reductase (CDP) (EC 1.17.4.1), encoded by WP_028493488.1 or WP_028494405.1.
- ATP + DCMP <=> ADP + DCDP in the cytosol. Cytidylate kinase (dCMP) (EC 2.7.4.25), encoded by WP_028493364.1 or WP_028493951.1.
- ATP + DCDP <=> ADP + DCTP in the cytosol. Nucleoside-diphosphate kinase (ATP:dCDP) (EC 2.7.4.6), encoded by WP_028493645.1.
- DCTP + H+ + H2O => DUTP + Ammonium in the cytosol. DCTP deaminase (EC 3.5.4.13), encoded by WP_028494313.1.
- DUTP + H2O => DUMP + H+ + Diphosphate in the cytosol. DUTP diphosphatase (EC 3.6.1.23), encoded by WP_028493362.1.
- DUMP + H2O => Deoxyuridine + Phosphate in the cytosol. 5'-nucleotidase (dUMP) (EC 3.1.3.89), encoded by WP_028493759.1 or WP_028494213.1.
- ATP + Deoxyuridine => ADP + DUMP + H+ in the cytosol. Deoxyuridine kinase (ATP:Deoxyuridine) (EC 2.7.1.21), encoded by WP_028492981.1.
- DUMP + 5,10-Methylenetetrahydrofolate => 7,8-Dihydrofolate + DTMP in the cytosol. Thymidylate synthase (EC 2.1.1.45), encoded by WP_028493608.1.
- ATP + DTMP <=> ADP + DTDP in the cytosol. DTMP kinase (EC 2.7.4.9), encoded by WP_028493477.1.
- ATP + DTDP <=> ADP + DTTP in the cytosol. Nucleoside-diphosphate kinase (ATP:dTDP) (EC 2.7.4.6), encoded by WP_028493645.1.
- DTTP + H2O => DTMP + H+ + Diphosphate in the cytosol. Nucleoside triphosphate pyrophosphorylase (dttp) (EC 3.6.1.19), encoded by WP_028493362.1 or WP_028493595.1.
- DTMP + H2O => Phosphate + Thymidine in the cytosol. 5'-nucleotidase (dTMP) (EC 3.1.3.89), encoded by WP_028493759.1 or WP_028494213.1.
- ATP + Thymidine => ADP + DTMP + H+ in the cytosol. Thymidine kinase (ATP:thymidine) (EC 2.7.1.21), encoded by WP_028492981.1.
- ATP + DUMP <=> ADP + DUDP in the cytosol. Uridylate kinase (dUMP) (EC 2.7.4.9), encoded by WP_028493364.1 or WP_028493951.1.
- ATP + DUDP <=> ADP + DUTP in the cytosol. Nucleoside-diphosphate kinase (ATP:dUDP) (EC 2.7.4.6), encoded by WP_028493645.1.
- DCTP + H2O => DCMP + H+ + Diphosphate in the cytosol. Nucleoside triphosphate pyrophosphorylase (dctp) (EC 3.6.1.65), encoded by WP_015718263.1 or WP_028493362.1 or WP_028493595.1.
- DCMP + H2O => Deoxycytidine + Phosphate in the cytosol. 5'-nucleotidase (dCMP) (EC 3.1.3.89), encoded by WP_028494213.1.
- Deoxycytidine + H+ + H2O => Deoxyuridine + Ammonium in the cytosol. Deoxycytidine deaminase (EC 3.5.4.5), encoded by WP_028493197.1.
- 2 GTP => 2 Diphosphate + Cyclic diguanosine monophosphate in the cytosol. Diguanylate cyclase, encoded by WP_028492874.1 or WP_028493328.1 or WP_028493919.1 or WP_028494487.1 or WP_028494644.1 or WP_051209231.1 or WP_083964878.1.
- GTP + 2 H2O => GMP + 2 H+ + 2 Phosphate in the cytosol. GTP diphosphohydrolase (EC 3.6.1.5), encoded by WP_028494704.1.
- GTP + H+ + H2O => Ammonium + XTP in the cytosol. GTP amine hydrolysis (spontaneous), spontaneous (no gene).
- H2O + XTP => H+ + Diphosphate + Xanthosine 5'-phosphate in the cytosol. Nucleoside triphosphate pyrophosphorylase (xtp) (EC 3.6.1.66), encoded by WP_028494152.1.
- H2O + 5-Phosphoguanylyl(3->5)guanosine => 2 GMP + H+ in the cytosol. Linear diguanylate phosphodiesterase, no gene assigned.
- ATP + GDP <=> ADP + GTP in the cytosol. Nucleoside-diphosphate kinase (ATP:GDP) (EC 2.7.4.6), encoded by WP_028493645.1.
- ATP + UDP <=> ADP + UTP in the cytosol. Nucleoside-diphosphate kinase (ATP:UDP) (EC 2.7.4.6), encoded by WP_028493645.1.
- H2O + UTP => H+ + Diphosphate + UMP in the cytosol. Nucleoside triphosphate pyrophosphorylase (utp) (EC 3.6.1.8), encoded by WP_028493595.1.
- ATP + H+ + Nicotinate D-ribonucleotide <=> Deamino-NAD+ + Diphosphate in the cytosol. Nicotinate-nucleotide adenylyltransferase (EC 2.7.7.18), encoded by WP_028494449.1.
- CMP + H2O => Cytidine + Phosphate in the cytosol. 5'-nucleotidase (CMP) (EC 3.1.3.91), encoded by WP_028493447.1 or WP_028494213.1.
- Cytidine + H+ + H2O => Ammonium + Uridine in the cytosol. Cytidine deaminase (EC 3.5.4.5), encoded by WP_028493197.1.
- ATP + Cytidine => ADP + CMP + H+ in the cytosol. ATP:cytidine 5'-phosphotransferase (EC 2.7.1.48), encoded by WP_028492974.1.
- Cytidine + GTP => CMP + GDP + H+ in the cytosol. Cytidine kinase (GTP) (EC 2.7.1.48), encoded by WP_028492974.1.
- AMP + H2O => Adenosine + Phosphate in the cytosol. 5'-nucleotidase (AMP) (EC 3.1.3.5), encoded by WP_028493447.1 or WP_028494213.1.
- Adenosine + ATP => ADP + AMP + H+ in the cytosol. Adenosine kinase (EC 2.7.1.74), encoded by WP_028493547.1 or WP_028493880.1.
- GTP + H2O => GMP + H+ + Diphosphate in the cytosol. Nucleoside triphosphate pyrophosphorylase (gtp) (EC 3.6.1.8), encoded by WP_028493595.1.
- ATP + H2O => AMP + H+ + Diphosphate in the cytosol. Nucleoside triphosphate pyrophosphorylase (atp) (EC 3.6.1.8), encoded by WP_028493595.1.
- H+ + Phosphoenolpyruvate + UDP => Pyruvate + UTP in the cytosol. Pyruvate kinase(2) (EC 2.7.1.40), encoded by WP_028493649.1.
- GDP + H+ + Phosphoenolpyruvate => GTP + Pyruvate in the cytosol. Pyruvate kinase(3) (EC 2.7.1.40), encoded by WP_028493649.1.
- ADP + Reduced thioredoxin => DADP + H2O + Oxidized thioredoxin in the cytosol. Ribonucleoside-diphosphate reductase (ADP) (EC 1.17.4.1), encoded by WP_028493488.1 or WP_028494405.1.
- ATP + DAMP <=> ADP + DADP in the cytosol. Deoxyadenylate kinase (EC 2.7.4.3), encoded by WP_028493547.1 or WP_028493956.1.
- ATP + DADP <=> ADP + DATP in the cytosol. Nucleoside-diphosphate kinase (ATP:dADP) (EC 2.7.4.6), encoded by WP_028493645.1.
- DATP + H+ + H2O => DITP + Ammonium in the cytosol. DATP amine hydrolysis (spontaneous), spontaneous (no gene).
- DITP + H2O => DIMP + H+ + Diphosphate in the cytosol. Nucleoside triphosphate pyrophosphorylase (ditp) (EC 3.6.1.66), encoded by WP_028494152.1.
- DIMP + H2O => Deoxyinosine + Phosphate in the cytosol. 5'-nucleotidase (dIMP), no gene assigned.
- DATP + H2O => DAMP + H+ + Diphosphate in the cytosol. Nucleoside triphosphate pyrophosphorylase (datp) (EC 3.6.1.19), encoded by WP_028493595.1 or WP_028494399.1.
- DAMP + H2O => Deoxyadenosine + Phosphate in the cytosol. 5'-nucleotidase (dAMP) (EC 3.1.3.89), encoded by WP_028494213.1.
- GDP + Reduced thioredoxin => DGDP + H2O + Oxidized thioredoxin in the cytosol. Ribonucleoside-diphosphate reductase (GDP) (EC 1.17.4.1), encoded by WP_028493488.1 or WP_028494405.1.
- ATP + DGMP <=> ADP + DGDP in the cytosol. Deoxyguanylate kinase (dGMP:ATP) (EC 2.7.4.8), encoded by WP_028493520.1.
- ATP + DGDP <=> ADP + DGTP in the cytosol. Nucleoside-diphosphate kinase (ATP:dGDP) (EC 2.7.4.6), encoded by WP_028493645.1.
- DGTP + H2O => DGMP + H+ + Diphosphate in the cytosol. Nucleoside triphosphate pyrophosphorylase (dgtp) (EC 3.6.1.19), encoded by WP_028493595.1.
- DGMP + H2O => Deoxyguanosine + Phosphate in the cytosol. 5'-nucleotidase (dGMP) (EC 3.1.3.89), encoded by WP_028494213.1.
- DGTP + H2O => Deoxyguanosine + Inorganic triphosphate in the cytosol. Nucleoside triphosphate tripolyhydrolase (EC 3.1.5.1), encoded by WP_028494578.1.
- Reduced thioredoxin + UDP => DUDP + H2O + Oxidized thioredoxin in the cytosol. Ribonucleoside-diphosphate reductase (UDP) (EC 1.17.4.1), encoded by WP_028493488.1 or WP_028494405.1.